Coenzyme A biosynthesis in Tepidanaerobacter syntrophicus

Class: Cofactor biosynthesis. Proteins placed by automatic annotation (unreviewed entries).

Sub-pathway: CoA from (R)-pantothenate
Step 1 of 5: pantothenate kinase (EC 2.7.1.33). Genes: coaX (TSYNT_113, A0A0U9HBN0)
  (R)-pantothenate + ATP = (R)-4'-phosphopantothenate + ADP + H(+) [RHEA:16373]
Step 3 of 5: phosphopantothenoylcysteine decarboxylase (EC 4.1.1.36); phosphopantothenate--cysteine ligase (CTP) (EC 6.3.2.5). Genes: coaBC (TSYNT_9322, A0A0U9HGR7)
  N-[(R)-4-phosphopantothenoyl]-L-cysteine + H(+) = (R)-4'-phosphopantetheine + CO2 [RHEA:16793]
  (R)-4'-phosphopantothenate + L-cysteine + CTP = N-[(R)-4-phosphopantothenoyl]-L-cysteine + CMP + diphosphate + H(+) [RHEA:19397]
Step 4 of 5: pantetheine-phosphate adenylyltransferase (EC 2.7.7.3). Genes: coaD (TSYNT_9337, A0A0U9HQB0)
  (R)-4'-phosphopantetheine + ATP + H(+) = 3'-dephospho-CoA + diphosphate [RHEA:19801]
Step 5 of 5: dephospho-CoA kinase (EC 2.7.1.24). Genes: coaE (TSYNT_9182, A0A0U9HIF7)
  3'-dephospho-CoA + ATP = ADP + CoA + H(+) [RHEA:18245]
